One subsystem of Path2Models BMID000000140753, a genome-scale metabolic model of Aspergillus flavus (strain ATCC 200026 / FGSC A1120 / NRRL 3357 / JCM 12722 / SRRC 167): 6 reactions and 12 genes.
The model assigns no subsystems; reactions are grouped by the KEGG pathway of their KEGG reaction, so a group may be only a fragment of its pathway. Arrows are two-way because the pipeline did not curate directions.

- 4-maleylacetoacetate ⇌ 4-fumarylacetoacetate(2-) in the intracellular. 4-Maleylacetoacetate cis-trans-isomerase (EC 5.2.1.2), encoded by AFLA_036070. KEGG R03181.
- H2O + 4-fumarylacetoacetate(2-) ⇌ H(+) + acetoacetate + fumarate(2-) in the intracellular. 4-fumarylacetoacetate fumarylhydrolase (EC 3.7.1.2), encoded by AFLA_036080 or AFLA_104740. KEGG R01364.
- H(+) + 4-maleylacetoacetate ⇌ homogentisate + dioxygen in the intracellular. Homogentisate:oxygen 1,2-oxidoreductase (decyclizing) (EC 1.13.11.5), encoded by AFLA_014370 or AFLA_036090. KEGG R02519.
- H2O + (2-hydroxyphenyl)acetate + NAD(+) ⇌ H(+) + NADH(2-) + dioxygen + phenylacetate in the intracellular. R05487 (EC 1.14.13.-), encoded by AFLA_024750. KEGG R05487.
- H2O + phenylacetaldehyde + NAD(+) ⇌ 2 H(+) + NADH(2-) + phenylacetate in the intracellular. Phenylacetaldehyde:NAD+ oxidoreductase (EC 1.2.1.39, 1.2.1.5), encoded by AFLA_111070. KEGG R02536.
- H(+) + H2O + 2-phenylacetamide ⇌ H(+) + NH4(+) + phenylacetate in the intracellular. 2-phenylacetamide amidohydrolase (EC 3.5.1.4), encoded by AFLA_023230 or AFLA_036780 or AFLA_079430 or AFLA_100420 or AFLA_126380. KEGG R02540.

Subsystem: Styrene degradation